Organism: Natrarchaeobius oligotrophus. Proteins placed by automatic annotation (unreviewed entries).

Other members. Genes: EA472_06575 (A0A3N6NQ81)

Pathway: protein glycosylation (protein modification) in Natrarchaeobius oligotrophus.
